KCNG1
Organism: Homo sapiens
Evidence: text mining, prediction, high-throughput screens or automatic expansion of pathway diagrams; not curated as such by hand
Identifier: Q9UIX4
Protein name: Voltage-gated potassium channel regulatory subunit KCNG1

Text-mined or predicted regulation:
- Transcription factors without a cited paper, each regulates transcription of KCNG1: ATF4, MBD2, ZNF584, ZNF589, ZNF766, ZNF83 [ReMap, DoRothEA confidence D]; CEBPA, CTCF, E2F4, EGR1, FOS, FOXA1, GATA3, HNF4A, TFAP2C, ZNF263 [PAZAR, DoRothEA confidence D]

Intercellular roles and location: intracellular, ion channel, peripheral, plasma membrane, receptor, transmembrane, transporter